Organism: Pyrococcus furiosus DSM 3638, genome GCF_000007305.1 (Euryarchaeota); 10 of 12 orthologous groups of one pathway present.

- ModA, ABC-type molybdate transport system, periplasmic component (COG0725): PF_RS00405 (WP_014835478.1, 339 aa)
- MoaA, GTP 3',8-cyclase MoaA (COG2896; EC 4.1.99.22): PF_RS00450 (WP_011011202.1, 307 aa)
  GTP + AH2 + S-adenosyl-L-methionine = (8S)-3',8-cyclo-7,8-dihydroguanosine 5'-triphosphate + 5'-deoxyadenosine + L-methionine + A + H(+)
- MoaC, Molybdenum cofactor biosynthesis enzyme MoaC (COG0315; EC 4.6.1.17): PF_RS09365 (WP_011012994.1, 156 aa)
  (8S)-3',8-cyclo-7,8-dihydroguanosine 5'-triphosphate = cyclic pyranopterin phosphate + diphosphate
- MoaE, Molybdopterin synthase catalytic subunit MoaE (COG0314; EC 2.8.1.12): PF_RS00500 (WP_011011212.1, 145 aa)
  2 [molybdopterin-synthase sulfur-carrier protein]-C-terminal-Gly-aminoethanethioate + cyclic pyranopterin phosphate + H2O = molybdopterin + 2 [molybdopterin-synthase sulfur-carrier protein]-C-terminal Gly-Gly + 2 H(+)
- MoaD, Molybdopterin synthase sulfur carrier subunit MoaD (COG1977; EC 2.8.1.12): PF_RS01760 (WP_011011460.1, 82 aa), PF_RS02795 (WP_011011661.1, 90 aa)
  2 [molybdopterin-synthase sulfur-carrier protein]-C-terminal-Gly-aminoethanethioate + cyclic pyranopterin phosphate + H2O = molybdopterin + 2 [molybdopterin-synthase sulfur-carrier protein]-C-terminal Gly-Gly + 2 H(+)
- MobA, Molybdopterin-guanine dinucleotide biosynthesis protein A (COG0746; EC 2.7.7.77): PF_RS03160 (WP_011011738.1, 196 aa), PF_RS10320 (WP_014835506.1, 196 aa)
  Mo-molybdopterin + GTP + H(+) = Mo-molybdopterin guanine dinucleotide + diphosphate
- MobB, Molybdopterin-guanine dinucleotide biosynthesis adapter protein (COG1763): PF_RS09870 (WP_011013096.1, 244 aa)
- ThiF, Molybdopterin biosynthesis adenylyltransferase (COG0476; EC 2.7.7.80): PF_RS00015 (WP_004068674.1, 366 aa), PF_RS00045 (WP_011011121.1, 230 aa), PF_RS06450 (WP_011012433.1, 320 aa)
  [molybdopterin-synthase sulfur-carrier protein]-C-terminal Gly-Gly + ATP + H(+) = [molybdopterin-synthase sulfur-carrier protein]-C-terminal Gly-Gly-AMP + diphosphate
- MoeA, Molybdopterin Mo-transferase (COG0303; EC 2.10.1.1): PF_RS02790 (WP_011011660.1, 401 aa), PF_RS09010 (WP_011012924.1, 395 aa)
  adenylyl-molybdopterin + molybdate = Mo-molybdopterin + AMP + H(+)
- MoaB, Molybdopterin adenylyltransferase MoaB/MogA (COG0521; EC 2.7.7.75): PF_RS01910 (WP_011011486.1, 169 aa)
  molybdopterin + ATP + H(+) = adenylyl-molybdopterin + diphosphate
Not found in this genome: ModB (COG4149), ModC (COG4148)

Pathway or system: Molybdopterin biosynthesis.
